Peptidoglycan biosynthesis in Ezakiella coagulans

Class: Cell wall biogenesis. Proteins placed by automatic annotation (unreviewed entries).

Member: D-alanine--D-alanine ligase (EC 6.3.2.4). Genes: ddl (C7381_104154, A0A2U1E3Y2)
  2 D-alanine + ATP = D-alanyl-D-alanine + ADP + phosphate + H(+) [RHEA:11224]
Member: UDP-N-acetylmuramate dehydrogenase (EC 1.3.1.98). Genes: murB (C7381_10850, A0A2U1E1T3)
  UDP-N-acetyl-alpha-D-muramate + NADP(+) = UDP-N-acetyl-3-O-(1-carboxyvinyl)-alpha-D-glucosamine + NADPH + H(+) [RHEA:12248]
Member: UDP-N-acetylmuramoyl-L-alanine--D-glutamate ligase (EC 6.3.2.9). Genes: murD (C7381_10322, A0A2U1E4F7)
  UDP-N-acetyl-alpha-D-muramoyl-L-alanine + D-glutamate + ATP = UDP-N-acetyl-alpha-D-muramoyl-L-alanyl-D-glutamate + ADP + phosphate + H(+) [RHEA:16429]
Member: UDP-N-acetylmuramoyl-L-alanyl-D-glutamate--L-lysine ligase (EC 6.3.2.7). Genes: murE (C7381_11217, A0A2U1DN68)
  UDP-N-acetyl-alpha-D-muramoyl-L-alanyl-D-glutamate + L-lysine + ATP = UDP-N-acetyl-alpha-D-muramoyl-L-alanyl-gamma-D-glutamyl-L-lysine + ADP + phosphate + H(+) [RHEA:17969]
Member: UDP-N-acetylglucosamine 1-carboxyvinyltransferase (EC 2.5.1.7). Genes: murA (C7381_101295, A0A2U1E746)
  phosphoenolpyruvate + UDP-N-acetyl-alpha-D-glucosamine = UDP-N-acetyl-3-O-(1-carboxyvinyl)-alpha-D-glucosamine + phosphate [RHEA:18681]
Member: UDP-N-acetylmuramate--L-alanine ligase (EC 6.3.2.8). Genes: murC (C7381_1117, A0A2U1DNF2)
  UDP-N-acetyl-alpha-D-muramate + L-alanine + ATP = UDP-N-acetyl-alpha-D-muramoyl-L-alanine + ADP + phosphate + H(+) [RHEA:23372]
Member: phospho-N-acetylmuramoyl-pentapeptide-transferase (EC 2.7.8.13). Genes: mraY (C7381_10323, A0A2U1E4B0)
  UDP-N-acetyl-alpha-D-muramoyl-L-alanyl-gamma-D-glutamyl-meso-2,6-diaminopimeloyl-D-alanyl-D-alanine + di-trans,octa-cis-undecaprenyl phosphate = di-trans,octa-cis-undecaprenyl diphospho-N-acetyl-alpha-D-muramoyl-L-alanyl-D-glutamyl-meso-2,6-diaminopimeloyl-D-alanyl-D-alanine + UMP [RHEA:28386]
Member: undecaprenyldiphospho-muramoylpentapeptide beta-N-acetylglucosaminyltransferase (EC 2.4.1.227). Genes: murG (C7381_10320, A0A2U1E4A3)
  di-trans,octa-cis-undecaprenyl diphospho-N-acetyl-alpha-D-muramoyl-L-alanyl-D-glutamyl-meso-2,6-diaminopimeloyl-D-alanyl-D-alanine + UDP-N-acetyl-alpha-D-glucosamine = di-trans,octa-cis-undecaprenyl diphospho-[N-acetyl-alpha-D-glucosaminyl-(1->4)]-N-acetyl-alpha-D-muramoyl-L-alanyl-D-glutamyl-meso-2,6-diaminopimeloyl-D-alanyl-D-alanine + UDP + H(+) [RHEA:31227]
Other members. Genes: C7381_101224 (A0A2U1E6Y3), murJ (C7381_101115, A0A2U1E799)
